L-lysine degradation via saccharopine pathway in Meyerozyma guilliermondii ATCC 6260

Class: Amino-acid degradation. Proteins placed by automatic annotation (unreviewed entries).

Other members. Genes: PGUG_03476 (A5DJM5)
